MapMan bin: Protein homeostasis > ubiquitin-proteasome system > N-degron pathways > Arg/N-degron pathway > N-terminal modification > Nt-asparagine amidase (NTAN)
Species: Acer truncatum
Database: MapMan bin assignment (PLAZA 5.0)
Identifier: 19.2.1.2.1.4
Parent bin: Protein homeostasis > ubiquitin-proteasome system > N-degron pathways > Arg/N-degron pathway > N-terminal modification

Genes assigned to this bin (1):
- Atru.chr11.2694
